5-phospho-alpha-D-ribose 1-diphosphate biosynthesis in Ruegeria conchae

Class: Metabolic intermediate biosynthesis. Proteins placed by automatic annotation (unreviewed entries).

Sub-pathway: 5-phospho-alpha-D-ribose 1-diphosphate from D-ribose 5-phosphate (route I)
Step 1 of 1: ribose-phosphate diphosphokinase (EC 2.7.6.1). Genes: prs (CLV75_1317, A0A497ZTL6)
  D-ribose 5-phosphate + ATP = 5-phospho-alpha-D-ribose 1-diphosphate + AMP + H(+) [RHEA:15609]

Not placed at a step:
Member: phosphopentomutase (EC 5.4.2.7). Genes: deoB (CLV75_0010, A0A497ZQ33)
  2-deoxy-alpha-D-ribose 1-phosphate = 2-deoxy-D-ribose 5-phosphate [RHEA:27658]
  alpha-D-ribose 1-phosphate = D-ribose 5-phosphate [RHEA:18793]
